Oxidative phosphorylation in Jiella pacifica

Class: Energy metabolism. Proteins placed by automatic annotation (unreviewed entries).

Member: cytochrome-c oxidase (EC 7.1.1.9). Genes: ctaD (GTK09_03050, A0A6N9SZN0), ccoN (GTK09_08350, A0A6N9T021), ctaD (GTK09_10885, A0A6N9T4E3), ctaD (GTK09_18675, A0A6N9T9S4), ctaD (GTK09_26535, A0A6N9TBK0), ccoN (GTK09_25065, A0A6N9TC83)
  4 Fe(II)-[cytochrome c] + O2 + 8 H(+)(in) = 4 Fe(III)-[cytochrome c] + 2 H2O + 4 H(+)(out) [RHEA:11436]
Other members. Genes: ccoP (GTK09_08365, A0A6N9SZC6), ccoP (GTK09_25080, A0A6N9TDE3)
